7,8-dihydroneopterin triphosphate biosynthesis in Parageobacillus caldoxylosilyticus NBRC 107762

Class: Cofactor biosynthesis. Proteins placed by automatic annotation (unreviewed entries).

Sub-pathway: 7,8-dihydroneopterin triphosphate from GTP
Step 1 of 1: GTP cyclohydrolase I (EC 3.5.4.16). Genes: folE (GCA01S_033_00600, A0A023DG17)
  GTP + H2O = 7,8-dihydroneopterin 3'-triphosphate + formate + H(+) [RHEA:17473]
